# Vitamin B6 metabolism - Umezawaea sp. Da 62-37
KEGG pathway ume00750
Organism: Umezawaea sp. Da 62-37 (Prokaryotes > Bacteria > Actinomycetota > Umezawaea)
Derived from the reference map by orthology, which does not show that the pathway is active here.
Class: Metabolism > Metabolism of cofactors and vitamins

## Reactions
* 2-Oxo-3-hydroxy-4-phosphobutanoate <=> O-Phospho-4-hydroxy-L-threonine. O-Phospho-4-hydroxy-L-threonine + 2-Oxoglutarate <=> 2-Oxo-3-hydroxy-4-phosphobutanoate + L-Glutamate (R05085, EC 2.6.1.52). Catalysed by phosphoserine aminotransferase: serC (RM788_28025).
* Pyridoxine phosphate => Pyridoxal phosphate. Pyridoxine phosphate + Oxygen <=> Hydrogen peroxide + Pyridoxal phosphate (R00278, EC 1.4.3.5). Catalysed by pyridoxamine 5'-phosphate oxidase: RM788_07115, pdxH (RM788_28090).
* D-Ribose 5-phosphate + D-Glyceraldehyde 3-phosphate + L-Glutamine => Pyridoxal phosphate. D-Ribose 5-phosphate + D-Glyceraldehyde 3-phosphate + L-Glutamine <=> Pyridoxal phosphate + L-Glutamate + 3 H2O + Orthophosphate (R10089, EC 4.3.3.6). Catalysed by pyridoxal 5'-phosphate synthase pdxS subunit: pdxS (RM788_11000); pyridoxal 5'-phosphate synthase pdxT subunit: pdxT (RM788_10960).
* O-Phospho-4-hydroxy-L-threonine => 4-Hydroxy-L-threonine. O-Phospho-4-hydroxy-L-threonine + H2O <=> 4-Hydroxy-L-threonine + Orthophosphate (R05086, EC 4.2.3.1). Catalysed by threonine synthase: RM788_09285, thrC (RM788_18295), RM788_34460, thrC (RM788_34780).
* Pyridoxine <=> Pyridoxal. Pyridoxine + NADP+ <=> Pyridoxal + NADPH + H+ (R01708, EC 1.1.1.65). Catalysed by pyridoxine 4-dehydrogenase: RM788_22625, RM788_23125, RM788_31780, RM788_50765, RM788_51995.
* Pyridoxine <=> Pyridoxal. Pyridoxine + Oxygen <=> Pyridoxal + Hydrogen peroxide (R01711, EC 1.4.3.5). Catalysed by pyridoxamine 5'-phosphate oxidase: RM788_07115, pdxH.
* Pyridoxamine phosphate => Pyridoxal phosphate. Pyridoxamine phosphate + H2O + Oxygen <=> Pyridoxal phosphate + Ammonia + Hydrogen peroxide (R00277, EC 1.4.3.5). Catalysed by pyridoxamine 5'-phosphate oxidase: RM788_07115, pdxH.
* Pyridoxamine <=> Pyridoxal. Pyridoxamine + H2O + Oxygen <=> Pyridoxal + Ammonia + Hydrogen peroxide (R01710, EC 1.4.3.5). Catalysed by pyridoxamine 5'-phosphate oxidase: RM788_07115, pdxH.

## Modules complete in this genome
* Pyridoxal phosphate biosynthesis, R5P + glyceraldehyde-3P + glutamine => pyridoxal-P (M00916)
